A KEGG organism pathway
Organism: Nautilia sp. PV-1 (Prokaryotes > Bacteria > Campylobacterota > Nautilia)
Projected from a reference pathway through KEGG orthologs, so not all of it need apply to this organism.

[Reactions]
Succinate <=> Fumarate. Quinone + Succinate <=> Hydroquinone + Fumarate (R02164, EC 1.3.5.1). Catalysed by succinate dehydrogenase flavoprotein subunit: C3L23_05370, C3L23_05770; succinate dehydrogenase iron-sulfur subunit: C3L23_05365; succinate dehydrogenase cytochrome b subunit: C3L23_05360, C3L23_05755.
Pyruvate => (S)-2-Acetolactate. (S)-2-Acetolactate + CO2 <=> 2 Pyruvate (R00226, EC 2.2.1.6). Catalysed by acetolactate synthase I/II/III large subunit: ilvB (C3L23_04180); acetolactate synthase I/III small subunit: C3L23_04185.
Pyruvate => Acetyl-CoA. 2 Reduced ferredoxin + Acetyl-CoA + CO2 + 2 H+ <=> 2 Oxidized ferredoxin + Pyruvate + CoA (R01196, EC 1.2.7.1, 1.2.7.11). Catalysed by pyruvate ferredoxin oxidoreductase alpha subunit: C3L23_01215; pyruvate ferredoxin oxidoreductase beta subunit: C3L23_01220; pyruvate ferredoxin oxidoreductase delta subunit: porD (C3L23_01210); pyruvate ferredoxin oxidoreductase gamma subunit: porC (C3L23_01205); 2-oxoglutarate/2-oxoacid ferredoxin oxidoreductase subunit alpha: C3L23_06470; 2-oxoglutarate/2-oxoacid ferredoxin oxidoreductase subunit beta: C3L23_06465.

The pathway described above: Butanoate metabolism - Nautilia sp. PV-1
KEGG pathway nap00650
Class: Metabolism > Carbohydrate metabolism
